Lipoate biosynthesis in Planococcus antarcticus DSM 14505

Genome GCF_001687565.2 (Bacilli); 2 of 3 orthologous groups present.

- LipA, Lipoate synthase (COG0320; EC 2.8.1.8): BBH88_RS06175 (WP_006828515.1, 307 aa)
- LplA, Lipoate-protein ligase A (COG0095; EC 6.3.1.20): BBH88_RS05740 (WP_006831158.1, 330 aa), BBH88_RS08420 (WP_050977246.1, 259 aa), BBH88_RS14820 (WP_065536590.1, 273 aa)
Not found in this genome: LipB (COG0321)
